Organism: Proteiniclasticum ruminis. Proteins placed by automatic annotation (unreviewed entries).

Member: glycine hydroxymethyltransferase (EC 2.1.2.1). Genes: glyA (SAMN04488695_101512, A0A1I4YC87)
  (6R)-5,10-methylene-5,6,7,8-tetrahydrofolate + glycine + H2O = (6S)-5,6,7,8-tetrahydrofolate + L-serine [RHEA:15481]
Member: formate--tetrahydrofolate ligase (EC 6.3.4.3). Genes: fhs (SAMN04488695_103197, A0A1I5AUX9)
  (6S)-5,6,7,8-tetrahydrofolate + formate + ATP = (6R)-10-formyltetrahydrofolate + ADP + phosphate [RHEA:20221]
Member: methenyltetrahydrofolate cyclohydrolase (EC 3.5.4.9); methylenetetrahydrofolate dehydrogenase (NADP(+)) (EC 1.5.1.5). Genes: folD (SAMN04488695_101410, A0A1I4Y6V8)
  (6R)-5,10-methenyltetrahydrofolate + H2O = (6R)-10-formyltetrahydrofolate + H(+) [RHEA:23700]
  (6R)-5,10-methylene-5,6,7,8-tetrahydrofolate + NADP(+) = (6R)-5,10-methenyltetrahydrofolate + NADPH [RHEA:22812]

Pathway: tetrahydrofolate interconversion (one-carbon metabolism) in Proteiniclasticum ruminis.
